Path2Models BMID000000141763: Phenylalanine, tyrosine and tryptophan biosynthesis
Organism: Leishmania major strain Friedlin
8 reactions and 5 genes.
The model assigns no subsystems; reactions are grouped by the KEGG pathway of their KEGG reaction, so a group may be only a fragment of its pathway. Arrows are two-way because the pipeline did not curate directions.

- 2-oxoglutarate + L-phenylalanine <-> keto-phenylpyruvate + L-glutamate in the intracellular. L-Phenylalanine:2-oxoglutarate aminotransferase (EC 2.6.1.1, 2.6.1.24, 2.6.1.42, 2.6.1.5, 2.6.1.57, 2.6.1.58, 2.6.1.60, 2.6.1.7, 2.6.1.9), encoded by TAT [LMJF_36_2360] or LMJF_24_0370. KEGG R00694.
- 2-oxoglutarate + L-tyrosine zwitterion <-> 3-(4-hydroxyphenyl)pyruvate + L-glutamate in the intracellular. L-tyrosine:2-oxoglutarate aminotransferase (EC 2.6.1.1, 2.6.1.5, 2.6.1.57, 2.6.1.9), encoded by TAT [LMJF_36_2360] or LMJF_24_0370 or MetaCyc_G3IU_1196_MONOMER or MetaCyc_G3IU_486_MONOMER. KEGG R00734.
- H(+) + H2O + dioxygen + L-tyrosine zwitterion <-> H(+) + NH4(+) + 3-(4-hydroxyphenyl)pyruvate + hydrogen peroxide in the intracellular. L-Tyrosine:oxygen oxidoreductase (deaminating) (EC 1.4.3.2), encoded by LMJF_24_0370 or TAT [LMJF_36_2360]. KEGG R00729.
- pyruvate + L-tyrosine zwitterion <-> 3-(4-hydroxyphenyl)pyruvate + L-alanine zwitterion in the intracellular. L-tyrosine:pyruvate aminotransferase (EC 2.6.1.58), encoded by LMJF_24_0370 or TAT [LMJF_36_2360]. KEGG R09254.
- pyruvate + L-phenylalanine <-> keto-phenylpyruvate + L-alanine zwitterion in the intracellular. L-phenylalanine:pyruvate aminotransferase (EC 2.6.1.58), encoded by LMJF_24_0370 or TAT [LMJF_36_2360]. KEGG R00692.
- H2O + NAD(+) + L-phenylalanine <-> H(+) + NADH(2-) + NH4(+) + keto-phenylpyruvate in the intracellular. L-phenylalanine:NAD+ oxidoreductase (deaminating) (EC 1.4.1.20, 1.4.1.9), encoded by LMJF_24_0370 or TAT [LMJF_36_2360]. KEGG R00688.
- H2O + dioxygen + L-phenylalanine <-> NH4(+) + keto-phenylpyruvate + hydrogen peroxide in the intracellular. L-Phenylalanine:oxygen oxidoreductase (deaminating) (EC 1.4.3.2), encoded by LMJF_24_0370 or TAT [LMJF_36_2360]. KEGG R00689.
- 5,6,7,8-tetrahydrobiopterin + dioxygen + L-phenylalanine <-> H2O + D-erythro-7,8-dihydrobiopterin + L-tyrosine zwitterion in the intracellular. L-Phenylalanine,tetrahydrobiopterin:oxygen oxidoreductase (4-hydroxylating) (EC 1.14.16.1), encoded by PAH [LMJF_28_1280]. KEGG R01795.

Genes: TAT, LMJF_24_0370, MetaCyc_G3IU_1196_MONOMER, MetaCyc_G3IU_486_MONOMER, PAH